Organism: Streptomyces pristinaespiralis ATCC 25486. Proteins placed by automatic annotation (unreviewed entries).

Member: molybdopterin molybdotransferase (EC 2.10.1.1). Genes: SSDG_03026 (B5HC47)
  adenylyl-molybdopterin + molybdate = Mo-molybdopterin + AMP + H(+) [RHEA:35047]
Member: GTP 3',8-cyclase (EC 4.1.99.22). Genes: moaA (SSDG_04415, B5HGY1)
  GTP + AH2 + S-adenosyl-L-methionine = (8S)-3',8-cyclo-7,8-dihydroguanosine 5'-triphosphate + 5'-deoxyadenosine + L-methionine + A + H(+) [RHEA:49576]
Member: cyclic pyranopterin monophosphate synthase (EC 4.6.1.17). Genes: moaC (SSDG_02545, B5HBD6)
  (8S)-3',8-cyclo-7,8-dihydroguanosine 5'-triphosphate = cyclic pyranopterin phosphate + diphosphate [RHEA:49580]
Other members. Genes: SSDG_02546 (B5HBD7)

Pathway: molybdopterin biosynthesis (cofactor biosynthesis) in Streptomyces pristinaespiralis ATCC 25486.
